RNA degradation - Pseudooceanicola spongiae
KEGG pathway pshq03018
Organism: Pseudooceanicola spongiae (Prokaryotes > Bacteria > Alphaproteobacteria > Pseudooceanicola)
The steps and any description are KEGG's general ones. This genome's genes are matched to them by orthology.
Class: Genetic Information Processing > Folding, sorting and degradation

## Genes
* F3W81_17420: RNA pyrophosphohydrolase [K08311; EC 3.6.1.-]
* F3W81_04135: Rne/Rng family ribonuclease [K08300; EC 3.1.26.12]
* F3W81_03380: phosphopyruvate hydratase [K01689; EC 4.2.1.11]
* pnp (F3W81_16220): polyribonucleotide nucleotidyltransferase [K00962; EC 2.7.7.8]
* F3W81_19725: DEAD/DEAH box helicase [K11927; EC 5.6.2.7]
* rnr (F3W81_16560): ribonuclease R [K12573; EC 3.1.13.1]
* F3W81_02410: DEAD/DEAH box helicase [K05592; EC 5.6.2.7]
* recQ (F3W81_14135): DNA helicase RecQ [K03654; EC 5.6.2.4]
* F3W81_15115: transcription termination factor Rho [K03628]
* F3W81_07215: MBL fold metallo-hydrolase [K12574; EC 3.1.-.-]
* dnaK (F3W81_15380): molecular chaperone DnaK [K04043]
* groL (F3W81_10130): chaperonin GroEL [K04077; EC 5.6.1.7]
* groL (F3W81_18355): chaperonin GroEL [K04077; EC 5.6.1.7]
* hfq (F3W81_04975): RNA chaperone Hfq [K03666]
* F3W81_11880: RNA degradosome polyphosphate kinase [K00937; EC 2.7.4.1]
* ppk2 (F3W81_05115): polyphosphate kinase 2 [K22468; EC 2.7.4.34]
* ppk2 (F3W81_08645): polyphosphate kinase 2 [K22468; EC 2.7.4.34]
* F3W81_15235: CCA tRNA nucleotidyltransferase [K00970; EC 2.7.7.19]
